Butanoate metabolism in Paraburkholderia phytofirmans PsJN

Class: Lipid metabolism. Proteins placed by automatic annotation (unreviewed entries).

Member: hydroxybutyrate-dimer hydrolase (EC 3.1.1.22). Genes: Bphyt_5988 (B2T853)
  (3R)-hydroxybutanoate dimer + H2O = 2 (R)-3-hydroxybutanoate + H(+) [RHEA:10172]
